Gut microbiome atlas model msp_0085: Reactions with no subsystem (part 1 of 3)
Organism: unclassified Eisenbergiella (metagenomic species pangenome msp_0085)
530 reactions.

1. Raffinose:raffinose alpha-D-galactosyltransferase (rxn00031), EC 2.4.1.166
   2 Melitose <=> Sucrose + 1F-alpha-D-Galactosylraffinose  (cytosol)

2. 4-(4-Deoxy-beta-D-gluc-4-enuronosyl)-D-galacturonate lyase (rxn00047), EC 4.2.2.6
   4-(4-Deoxy-beta-D-gluc-4-enuronosyl)-D-galacturonate => 2 5-Dehydro-4-deoxy-D-glucuronate  (cytosol)

3. Benzenediol:oxygen oxidoreductase (rxn00059), EC 1.10.3.2
   O2 + 4 H+ + 4 Benzenediol => 2 H2O + 4 Quinol  (cytosol)

4. NADH:hydrogen-peroxide oxidoreductase (rxn00066), EC 1.11.1.1
   NADH + H2O2 + H+ => 2 H2O + NAD  (cytosol)

5. CoA:NAD+ oxidoreductase (rxn00067), EC 1.8.1.14
   NADH + H+ + CoA-disulfide => NAD + 2 CoA  (cytosol)

6. Triphosphate phosphohydrolase (rxn00106), EC 3.6.1.25, 3.6.1.1
   Phosphate + PPi => H2O + Triphosphate  (cytosol)

7. ATP:polyphosphate phosphotransferase (rxn00104), EC 2.7.4.1
   ADP + H+ + Triphosphate => ATP + PPi  (cytosol)

8. adenylate kinase (Inorganic triphosphate) (rxn10052), EC 2.7.4.3
   AMP + H+ + Triphosphate <=> ADP + PPi  (cytosol)

9. (S)-Lactate adenylohydrolase (rxn00135), EC 3.6.1.29
   H2O + P1,P2-Bis(5'-adenosyl) triphosphate <=> ADP + AMP  (cytosol)

10. Adenosine 3',5'-bisphosphate 3'(2')-phosphohydrolase (rxn00137), EC 3.1.3.7
   H2O + Adenosine 3-5-bisphosphate => Phosphate + AMP + H+  (cytosol)

11. S-Adenosyl-L-homocysteine aminohydrolase (rxn00142), EC 3.5.4.28
   NH3 + S-Inosyl-L-homocysteine => H2O + S-Adenosyl-homocysteine + H+  (cytosol)

12. S-Adenosyl-L-methionine:uroporphyrin-III C-methyltransferase (rxn02776), EC 2.1.1.107
   2 S-Adenosyl-L-methionine + 2 H+ + Uroporphyrin III <=> 2 S-Adenosyl-homocysteine + Sirohydrochlorin  (cytosol)

13. S-adenosyl-L-methionine:cobalt-factor-II C20-methyltransferase (rxn04046), EC 2.1.1.151
   S-Adenosyl-L-methionine + Cobalt-precorrin 2 <=> S-Adenosyl-homocysteine + H+ + Cobalt-precorrin 3  (cytosol)

14. uroporphyrinogen methyltransferase (rxn09557), EC 2.1.1.107
   2 S-Adenosyl-L-methionine + UroporphyrinogenIII <=> 2 S-Adenosyl-homocysteine + 4 H+ + Sirohydrochlorin  (cytosol)

15. sirohydrochlorin ferrochelatase (rxn12221)
   Fe2+ + Sirohydrochlorin <=> 2 H+ + Siroheme  (cytosol)

16. Biomass_Bacteria
   54.613 H2O + 59.98 ATP + 0.001787 NAD + 4.5e-05 NADH + 0.000335 NADPH + 0.000112 NADP + 0.000168 CoA + 0.01128 NH3 + 0.000223 FAD + 0.000223 Pyridoxal phosphate + 0.000223 S-Adenosyl-L-methionine + 0.000279 Acetyl-CoA + 0.2557 L-Glutamate + 0.000223 Heme + 0.003008 Mn2+ + 0.5953 Glycine + 0.003008 Zn2+ + 0.4991 L-Alanine + 0.2091 GTP + 0.3334 L-Lysine + 0.2342 L-Aspartate + 0.000223 GSH + 0.00376 Sulfate + 0.2874 L-Arginine + 0.1298 CTP + 0.2557 L-Glutamine + 0.2097 L-Serine + 0.000223 TPP + 0.003008 Cu2+ + 0.1493 L-Methionine + 0.1401 UTP + 0.004512 Ca2+ + 0.05523 L-Tryptophan + 0.18 L-Phenylalanine + 0.134 L-Tyrosine + 3.1e-05 Malonyl-CoA + 9.8e-05 Succinyl-CoA + 0.08899 L-Cysteine + 0.000223 Tetrahydrofolate + 0.004512 Cl- + 0.4378 L-Leucine + 0.02481 dATP + 0.03327 Putrescine + 0.0921 L-Histidine + 0.000223 5-10-Methylenetetrahydrofolate + 0.2148 L-Proline + 0.2342 L-Asparagine + 0.003008 Co2+ + 0.4119 L-Valine + 0.2465 L-Threonine + 0.000223 10-Formyltetrahydrofolate + 0.000223 Chorismate + 0.000223 Riboflavin + 0.02561 dGTP + 0.007519 Mg + 0.006744 Spermidine + 0.2823 L-Isoleucine + 0.000223 5-Methyltetrahydrofolate + 0.02561 dCTP + 0.02481 TTP + 0.000223 Siroheme + 5.5e-05 Bactoprenyl diphosphate + 0.006767 Fe2+ + 0.006767 fe3 + 0.001345 two linked disacharide tripeptide murein units (uncrosslinked, middle of chain) + 0.000605 two disacharide linked murein units, tripeptide crosslinked tetrapeptide (A2pm->D-ala) (middle of chain) + 0.005381 two linked disacharide tetrapeptide murein units (uncrosslinked, middle of chain) + 0.005448 two disacharide linked murein units, tetrapeptide corsslinked tetrapeptide (A2pm->D-ala) (middle of chain) + 0.000673 three disacharide linked murein units (tetrapeptide crosslinked tetrapeptide (A2pm->D-ala) & tetrapeptide corsslinked tetrapeptide (A2pm->D-ala)) (middle of chain) => 59.81 ADP + 58.8062 Phosphate + 0.7498 PPi + 59.81 H+ + Biomass  (cytosol)

17. Acetamide amidohydrolase (rxn00231), EC 3.5.1.4
   H2O + Acetamide => NH3 + Acetate  (cytosol)

18. O-Acetylhomoserine succinate-lyase (adding cysteine) (rxn03382), EC 2.5.1.48
   Selenocysteine + O-Acetylhomoserine <=> Acetate + H+ + Selenocystathionine  (cytosol)

19. Selenocystathionine Lysteine-lyase (deaminating) (rxn03374), EC 4.4.1.1
   H2O + Selenocystathionine <=> NH3 + 2-Oxobutyrate + Selenocysteine  (cytosol)

20. (S)-2-Aceto-2-hydroxybutanoate pyruvate-lyase (carboxylating) (rxn03194), EC 2.2.1.6
   2-Oxobutyrate + 2-Hydroxyethyl-ThPP => TPP + 2-Aceto-2-hydroxybutanoate  (cytosol)

21. 2-Acetolactate pyruvate-lyase (carboxylating) (rxn02185), EC 2.2.1.6
   TPP + ALCTT <=> Pyruvate + 2-Hydroxyethyl-ThPP  (cytosol)

22. Cystathionine L-homocysteine-lyase (deaminating) (rxn00950), EC 4.4.1.8
   H2O + Cystathionine <=> NH3 + Pyruvate + Homocysteine  (cytosol)

23. (2S)-2-{[1-(R)-carboxyethyl]amino}pentanoate dehydrogenase (NAD+, (rxn02650), EC 1.5.1.28
   NADH + Pyruvate + H+ + L-Norvaline => H2O + NAD + (2S)-2-{[1-(R)-Carboxyethyl]amino}pentanoate  (cytosol)

24. rxn05938, EC 1.2.7.1
   CoA + Pyruvate + Oxidizedferredoxin => CO2 + Acetyl-CoA + H+ + Reducedferredoxin  (cytosol)

25. Acetyl-CoA:maltose O-acetyltransferase (rxn01133), EC 2.3.1.79
   Acetyl-CoA + Maltose => CoA + Acetyl-maltose  (cytosol)

26. Acetyl-CoA:kanamycin-B N6'-acetyltransferase (rxn01379), EC 2.3.1.82
   Acetyl-CoA + Bekanamycin => CoA + H+ + N6'-Acetylkanamycin-B  (cytosol)

27. Acetyl-CoA:chloramphenicol O3-acetyltransferase (rxn02199), EC 2.3.1.28
   Acetyl-CoA + Chloramphenicol => CoA + Chloramphenicol 3-acetate  (cytosol)

28. Acyl-CoA:beta-D-galactoside 6-acetyltransferase (rxn06190), EC 2.3.1.18
   Acetyl-CoA + beta-D-Galactoside => CoA + 6-Acetyl-beta-D-galactoside  (cytosol)

29. Acetyl-CoA:2-deoxystreptamine-antibiotic N3'-acetyltransferase (rxn06660), EC 2.3.1.81
   Acetyl-CoA + 2-Deoxystreptamine antibiotic => CoA + N3'-Acetyl-2-deoxystreptamine antibiotic  (cytosol)

30. Acetyl-CoA:carbon-dioxide ligase (ADP-forming) (rxn06673), EC 6.4.1.2
   Acetyl-CoA + Carboxybiotin-carboxyl-carrier protein => Malonyl-CoA + Holo-[carboxylase]  (cytosol)

31. D-glucose O-acetyltransferase (rxn08607), EC 2.3.1.79
   Acetyl-CoA + D-Glucose => CoA + 6-Acetyl-D-glucose  (cytosol)

32. Spermidine acetyltransferase (N8) (rxn09265), EC 2.3.1.57
   Acetyl-CoA + Spermidine => CoA + H+ + N8-Acetylspermidine  (cytosol)

33. Spermidine acetyltransferase (spermine) (rxn09949), EC 2.3.1.57
   2 Acetyl-CoA + Spermine => 2 CoA + 2 H+ + N1,N12-Diacetylspermine  (cytosol)

34. acetyl-CoA:phosphinothricin N-acetyltransferase (rxn14279), EC 2.3.1.183
   Acetyl-CoA + Phosphinothricin <=> CoA + N-Acetylphinothricin  (cytosol)

35. L-Glutamate:ferredoxin oxidoreductase (transaminating) (rxn05760), EC 1.4.7.1
   2 L-Glutamate + Oxidizedferredoxin <=> 2-Oxoglutarate + L-Glutamine + 2 H+ + Reducedferredoxin  (cytosol)

36. 4-Hydroxy-L-glutamate:2-oxoglutarate aminotransferase (rxn02339), EC 2.6.1.23, 2.6.1.1
   2-Oxoglutarate + 4-Hydroxy-L-glutamate <=> L-Glutamate + 4-Hydroxy-2-oxoglutarate  (cytosol)

37. 10-Formyltetrahydrofolate:L-glutamate ligase (ADP-forming) (rxn01210), EC 6.3.2.12, 6.3.2.17
   ATP + L-Glutamate + 10-Formyltetrahydrofolate => ADP + Phosphate + H+ + 10-Formyl-THF-L-glutamate  (cytosol)

38. 10-Formyltetrahydrofolyl L-glutamate:L-glutamate gamma-ligase (rxn06882), EC 6.3.2.17
   ATP + L-Glutamate + 10-Formyl-THF-L-glutamate => ADP + Phosphate + H+ + 10-Formyl-THF-polyglutamate  (cytosol)

39. D-Lysine:2-oxoglutarate aminotransferase (rxn11943), EC 2.6.1.21
   2-Oxoglutarate + D-Lysine <=> L-Glutamate + 2-Oxo-6-aminocaproate  (cytosol)

40. Oxalosuccinate:NADP+ oxidoreductase (decarboxylating) (rxn05794), EC 1.1.1.42
   NADPH + CO2 + 2-Oxoglutarate => NADP + 2 H+ + Oxalosuccinate  (cytosol)

41. 2-oxoglutarate synthase (rev) (rxn05939), EC 1.2.7.3
   CO2 + H+ + Succinyl-CoA + Reducedferredoxin <=> CoA + 2-Oxoglutarate + Oxidizedferredoxin  (cytosol)

42. rxn11732, EC 1.1.1.95
   NADH + 2-Oxoglutarate + H+ => NAD + 2-Hydroxyglutarate  (cytosol)

43. Reduced ferredoxin:H+ oxidoreductase (rxn05759), EC 1.12.7.2
   2 Oxidizedferredoxin + H2 => 2 H+ + 2 Reducedferredoxin  (cytosol)

44. Ferredoxin:NADP+ oxidoreductase (rxn05937), EC 1.18.1.2
   NADP + H+ + Reducedferredoxin <=> NADPH + Oxidizedferredoxin  (cytosol)

45. 2-oxobutanoate:ferredoxin 2-oxidoreductase (CoA-propionylating) (rxn05940), EC 1.2.7.1, 1.2.7.2
   CoA + 2-Oxobutyrate + Oxidizedferredoxin <=> CO2 + H+ + Propionyl-CoA + Reducedferredoxin  (cytosol)

46. 3-(indol-3-yl)pyruvate:ferredoxin oxidoreductase (rxn07193), EC 1.2.7.8
   CO2 + H+ + S-2-(Indol-3-yl)acetyl-CoA + Reducedferredoxin => CoA + Indolepyruvate + Oxidizedferredoxin  (cytosol)

47. Phosphoenolpyruvate:protein-L-histidine N-pros-phosphotransferase (rxn06200), EC 2.7.3.9
   Pyruvate + H+ + Protein N-pros-phosphohistidine => Phosphoenolpyruvate + Protein histidine  (cytosol)

48. CTP:pyruvate O2-phosphotransferase (rxn00411), EC 2.7.1.40
   Phosphoenolpyruvate + CDP => Pyruvate + CTP  (cytosol)

49. PDH2 (rxn10951), EC 1.2.7.1
   CoA + Pyruvate + FMN + H+ => CO2 + Acetyl-CoA + FMNH2  (cytosol)

50. TMDSf (rxn11007), EC 2.1.1.45
   5-10-Methylenetetrahydrofolate + dUMP + FMNH2 <=> FMN + Tetrahydrofolate + dTMP  (cytosol)

51. 5,6,7,8-Tetrahydrofolate:NAD+ oxidoreductase (rxn00685), EC 1.5.1.3
   NAD + Tetrahydrofolate => NADH + 3 H+ + Folate  (cytosol)

52. 5,6,7,8-Tetrahydrofolate:NADP+ oxidoreductase (rxn00687), EC 1.5.1.3
   NADP + Tetrahydrofolate => NADPH + 3 H+ + Folate  (cytosol)

53. glycine-cleavage system (lipoamide) irreversible, mitochondrial (rxn09498), EC 2.1.2.10
   Tetrahydrofolate + S-aminomethyldihydrolipoamide <=> NH3 + 5-10-Methylenetetrahydrofolate + Dihydrolipoamide  (cytosol)

54. 5-Methyltetrahyfrofolate:(acceptor) oxidoreductase (rxn00909), EC 1.5.1.20, 1.7.99.5
   5-10-Methylenetetrahydrofolate + FADH2 <=> FAD + 5-Methyltetrahydrofolate  (cytosol)

55. Dihydrolipoamide:NAD+ oxidoreductase (rxn01241), EC 1.8.1.4
   NAD + Dihydrolipoamide <=> NADH + H+ + Lipoamide  (cytosol)

56. glycine-cleavage complex (lipoamide), mitochondrial (rxn09499), EC 1.4.4.2
   Glycine + H+ + Lipoamide <=> CO2 + S-aminomethyldihydrolipoamide  (cytosol)

57. rxn90004, EC 2.7.1.40
   Pyruvate + dCTP <=> Phosphoenolpyruvate + dCDP  (cytosol)

58. UTP:pyruvate O2-phosphotransferase (rxn00460), EC 2.7.1.40
   UDP + Phosphoenolpyruvate => Pyruvate + UTP  (cytosol)

59. rxn90005, EC 2.7.1.40
   Pyruvate + TTP <=> Phosphoenolpyruvate + dTDP  (cytosol)

60. ITP:pyruvate O2-phosphotransferase (rxn00517), EC 2.7.1.40
   Phosphoenolpyruvate + IDP => Pyruvate + ITP  (cytosol)

61. ITP:D-fructose-6-phosphate 1-phosphotransferase (rxn00557), EC 2.7.1.11
   ITP + D-fructose-6-phosphate => IDP + D-fructose-1,6-bisphosphate  (cytosol)

62. adentylate kinase (ITP) (rxn08067), EC 2.7.4.3
   AMP + ITP <=> ADP + IDP  (cytosol)

63. ITP:Sedoheptulose 7-phosphate 1-phosphotransferase (rxn01348), EC 2.7.1.11
   ITP + Sedoheptulose7-phosphate => IDP + Sedoheptulose 1,7-bisphosphate  (cytosol)

64. UTP:D-fructose-6-phosphate 1-phosphotransferase (rxn00556), EC 2.7.1.11
   UTP + D-fructose-6-phosphate => UDP + D-fructose-1,6-bisphosphate  (cytosol)

65. UTP:Sedoheptulose 7-phosphate 1-phosphotransferase (rxn01347), EC 2.7.1.11
   UTP + Sedoheptulose7-phosphate => UDP + Sedoheptulose 1,7-bisphosphate  (cytosol)

66. UDP-N-acetylglucosamine diphosphorylase (rxn09486), EC 2.7.7.23
   UTP + N-Acetyl-D-glucosamine1-phosphate <=> PPi + UDP-N-acetyl-D-galactosamine  (cytosol)

67. CTP:D-fructose-6-phosphate 1-phosphotransferase (rxn00554), EC 2.7.1.11
   CTP + D-fructose-6-phosphate => CDP + D-fructose-1,6-bisphosphate  (cytosol)

68. CTP:Sedoheptulose 7-phosphate 1-phosphotransferase (rxn01346), EC 2.7.1.11
   CTP + Sedoheptulose7-phosphate => CDP + Sedoheptulose 1,7-bisphosphate  (cytosol)

69. CTP:N-acylneuraminate cytidylyltransferase (rxn01892), EC 2.7.7.43
   CTP + N-Acylneuraminate => PPi + CMP-N-acylneuraminate  (cytosol)

70. CDP-diacylglycerol synthetase (n-C12:0) (rxn08306), EC 2.7.7.41
   CTP + 1,2-didodecanoyl-sn-glycerol 3-phosphate <=> PPi + CDP-1,2-didodecanoylglycerol  (cytosol)

71. Phosphatidylglycerol synthase (n-C12:0) (rxn09108), EC 2.7.8.5
   Glycerol-3-phosphate + CDP-1,2-didodecanoylglycerol <=> CMP + Phosphatidylglycerophosphate didodecanoyl  (cytosol)

72. Phosphatidylserine syntase (n-C12:0) (rxn09205), EC 2.7.8.8
   L-Serine + CDP-1,2-didodecanoylglycerol => CMP + H+ + phosphatidylserine didodecanoyl  (cytosol)

73. Phosphatidylserine decarboxylase (n-C12:0) (rxn09197), EC 4.1.1.65
   2 H+ + phosphatidylserine didodecanoyl <=> CO2 + phosphatidylethanolamine didodecanoyl  (cytosol)

74. CDP-diacylglycerol synthetase (n-C14:0) (rxn08307), EC 2.7.7.41
   CTP + 1,2-ditetradecanoyl-sn-glycerol 3-phosphate <=> PPi + CDP-1,2-ditetradecanoylglycerol  (cytosol)

75. Phosphatidylglycerol synthase (n-C14:0) (rxn09109), EC 2.7.8.5
   Glycerol-3-phosphate + CDP-1,2-ditetradecanoylglycerol <=> CMP + Phosphatidylglycerophosphate ditetradecanoyl  (cytosol)

76. Phosphatidylserine syntase (n-C14:0) (rxn09206), EC 2.7.8.8
   L-Serine + CDP-1,2-ditetradecanoylglycerol => CMP + H+ + phosphatidylserine ditetradecanoyl  (cytosol)

77. Phosphatidylserine decarboxylase (n-C14:0) (rxn09198), EC 4.1.1.65
   2 H+ + phosphatidylserine ditetradecanoyl <=> CO2 + phosphatidylethanolamine ditetradecanoyl  (cytosol)

78. CDP-diacylglycerol synthetase (n-C14:1) (rxn08308), EC 2.7.7.41
   CTP + 1,2-ditetradec-7-enoyl-sn-glycerol 3-phosphate <=> PPi + CDP-1,2-ditetradec-7-enoylglycerol  (cytosol)

79. Phosphatidylglycerol synthase (n-C14:1) (rxn09110), EC 2.7.8.5
   Glycerol-3-phosphate + CDP-1,2-ditetradec-7-enoylglycerol <=> CMP + Phosphatidylglycerophosphate ditetradec-7-enoyl  (cytosol)

80. Phosphatidylserine syntase (n-C14:1) (rxn09207), EC 2.7.8.8
   L-Serine + CDP-1,2-ditetradec-7-enoylglycerol => CMP + H+ + phosphatidylserine ditetradec-7-enoyl  (cytosol)

81. Phosphatidylserine decarboxylase (n-C14:1) (rxn09199), EC 4.1.1.65
   2 H+ + phosphatidylserine ditetradec-7-enoyl <=> CO2 + phosphatidylethanolamine ditetradec-7-enoyl  (cytosol)

82. CDP-diacylglycerol synthetase (n-C16:0) (rxn08309), EC 2.7.7.41
   CTP + 1,2-dihexadecanoyl-sn-glycerol 3-phosphate <=> PPi + CDP-1,2-dihexadecanoylglycerol  (cytosol)

83. Phosphatidylglycerol synthase (n-C16:0) (rxn09111), EC 2.7.8.5
   Glycerol-3-phosphate + CDP-1,2-dihexadecanoylglycerol => CMP + Phosphatidylglycerophosphate dihexadecanoyl  (cytosol)

84. Phosphatidylserine syntase (n-C16:0) (rxn09208), EC 2.7.8.8
   L-Serine + CDP-1,2-dihexadecanoylglycerol => CMP + H+ + phosphatidylserine dihexadecanoyl  (cytosol)

85. Phosphatidylserine decarboxylase (n-C16:0) (rxn09200), EC 4.1.1.65
   2 H+ + phosphatidylserine dihexadecanoyl <=> CO2 + phosphatidylethanolamine dihexadecanoyl  (cytosol)

86. CDP-diacylglycerol synthetase (n-C16:1) (rxn08310), EC 2.7.7.41
   CTP + 1,2-dihexadec-9-enoyl-sn-glycerol 3-phosphate <=> PPi + CDP-1,2-dihexadec-9-enoylglycerol  (cytosol)

87. Phosphatidylglycerol synthase (n-C16:1) (rxn09112), EC 2.7.8.5
   Glycerol-3-phosphate + CDP-1,2-dihexadec-9-enoylglycerol <=> CMP + Phosphatidylglycerophosphate dihexadec-9-enoyl  (cytosol)

88. Phosphatidylserine syntase (n-C16:1) (rxn09209), EC 2.7.8.8
   L-Serine + CDP-1,2-dihexadec-9-enoylglycerol => CMP + H+ + phosphatidylserine dihexadec-9-enoyl  (cytosol)

89. Phosphatidylserine decarboxylase (n-C16:1) (rxn09201), EC 4.1.1.65
   2 H+ + phosphatidylserine dihexadec-9-enoyl <=> CO2 + phosphatidylethanolamine dihexadec-9enoyl  (cytosol)

90. cyclopropane fatty acid synthase (Phosphatidylethanolamine, n-C16:0) (rxn08206), EC 2.1.1.79
   2 S-Adenosyl-L-methionine + phosphatidylethanolamine dihexadec-9enoyl => 2 S-Adenosyl-homocysteine + 3 H+ + cyclopropane phosphatidylethanolamine dihexadec-9,10-cyclo-anoyl  (cytosol)

91. CDP-diacylglycerol synthetase (n-C18:0) (rxn08311), EC 2.7.7.41
   CTP + 1,2-dioctadecanoyl-sn-glycerol 3-phosphate <=> PPi + CDP-1,2-dioctadecanoylglycerol  (cytosol)

92. Phosphatidylglycerol synthase (n-C18:0) (rxn09113), EC 2.7.8.5
   Glycerol-3-phosphate + CDP-1,2-dioctadecanoylglycerol <=> CMP + Phosphatidylglycerophosphate dioctadecanoyl  (cytosol)

93. Phosphatidylserine syntase (n-C18:0) (rxn09210), EC 2.7.8.8
   L-Serine + CDP-1,2-dioctadecanoylglycerol => CMP + H+ + phosphatidylserine dioctadecanoyl  (cytosol)

94. Phosphatidylserine decarboxylase (n-C18:0) (rxn09202), EC 4.1.1.65
   2 H+ + phosphatidylserine dioctadecanoyl <=> CO2 + phosphatidylethanolamine dioctadecanoyl  (cytosol)

95. CDP-diacylglycerol synthetase (n-C18:1) (rxn08312), EC 2.7.7.41
   CTP + 1,2-dioctadec-11-enoyl-sn-glycerol 3-phosphate <=> PPi + CDP-1,2-dioctadec-11-enoylglycerol  (cytosol)

96. Phosphatidylglycerol synthase (n-C18:1) (rxn09114), EC 2.7.8.5
   Glycerol-3-phosphate + CDP-1,2-dioctadec-11-enoylglycerol <=> CMP + Phosphatidylglycerophosphate dioctadec-11-enoyl  (cytosol)

97. Phosphatidylserine syntase (n-C18:1) (rxn09211), EC 2.7.8.8
   L-Serine + CDP-1,2-dioctadec-11-enoylglycerol => CMP + H+ + phosphatidylserine dioctadec-11-enoyl  (cytosol)

98. Phosphatidylserine decarboxylase (n-C18:1) (rxn09203), EC 4.1.1.65
   2 H+ + phosphatidylserine dioctadec-11-enoyl <=> CO2 + phosphatidylethanolamine dioctadec-11-enoyl  (cytosol)

99. cyclopropane fatty acid synthase (Phosphatidylethanolamine, n-C18:0) (rxn08208), EC 2.1.1.79
   2 S-Adenosyl-L-methionine + phosphatidylethanolamine dioctadec-11-enoyl => 2 S-Adenosyl-homocysteine + 3 H+ + cyclopropane phosphatidylethanolamine dioctadec-11,12-cyclo-anoyl  (cytosol)

100. ribonucleoside-triphosphate reductase (CTP) (flavodoxin) (rxn09237)
   CTP + flavodoxin (reduced) <=> H2O + dCTP + flavodoxin (oxidized)  (cytosol)

101. flavodoxin reductase (NADPH) (rxn08519), EC 1.18.1.2
   NADPH + H+ + flavodoxin (oxidized) <=> NADP + flavodoxin (reduced)  (cytosol)

102. ribonucleoside-triphosphate reductase (ATP) (flavodoxin) (rxn09235)
   ATP + flavodoxin (reduced) <=> H2O + dATP + flavodoxin (oxidized)  (cytosol)

103. rxn90003, EC 2.7.2.3
   H+ + dATP + 3-Phosphoglycerate <=> dADP + 1,3-Bisphospho-D-glycerate  (cytosol)

104. 3-Phospho-D-glyceroyl phosphate phosphohydrolase (rxn01103), EC 3.6.1.7
   H2O + 1,3-Bisphospho-D-glycerate => Phosphate + 2 H+ + 3-Phosphoglycerate  (cytosol)

105. rxn90002, EC 2.7.2.3
   H+ + 3-Phosphoglycerate + dGTP <=> 1,3-Bisphospho-D-glycerate + dGDP  (cytosol)

106. phosphopantothenate-cysteine ligase (rxn10003), EC 6.3.2.5
   CTP + L-Cysteine + 4-phosphopantothenate => Phosphate + H+ + CDP + (R)-4'-Phosphopantothenoyl-L-cysteine  (cytosol)

107. isoheptadecanoyl-phosphatidate cytidylyltransferase (rxn10220), EC 2.7.7.41
   CTP + 1,2-diisoheptadecanoyl-sn-glycerol 3-phosphate <=> PPi + CDP-1,2-diisoheptadecanoylglycerol  (cytosol)

108. isoheptadecanoyl-CDPdiacylglycerol-serine O-phosphatidyltransferase (rxn10226), EC 2.7.8.8
   L-Serine + CDP-1,2-diisoheptadecanoylglycerol => CMP + H+ + Diisoheptadecanoylphosphatidylserine  (cytosol)

109. isoheptadecanoyl-CDPdiacylglycerol:sn-glycerol-3-phosphate 3-phosphatidyltransferase (rxn10259), EC 2.7.8.5
   Glycerol-3-phosphate + CDP-1,2-diisoheptadecanoylglycerol => CMP + Diisoheptadecanoylphosphatidylglycerophosphate  (cytosol)

110. anteisoheptadecanoyl-phosphatidate cytidylyltransferase (rxn10221), EC 2.7.7.41
   CTP + 1,2-dianteisoheptadecanoyl-sn-glycerol 3-phosphate <=> PPi + CDP-1,2-dianteisoheptadecanoylglycerol  (cytosol)

111. anteisoheptadecanoyl-CDPdiacylglycerol-serine O-phosphatidyltransferase (rxn10227), EC 2.7.8.8
   L-Serine + CDP-1,2-dianteisoheptadecanoylglycerol => CMP + H+ + Dianteisoheptadecanoylphosphatidylserine  (cytosol)

112. anteisoheptadecanoyl-CDPdiacylglycerol:sn-glycerol-3-phosphate 3-phosphatidyltransferase (rxn10260), EC 2.7.8.5
   Glycerol-3-phosphate + CDP-1,2-dianteisoheptadecanoylglycerol => CMP + Dianteisoheptadecanoylphosphatidylglycerophosphate  (cytosol)

113. isotetradecanoyl-phosphatidate cytidylyltransferase (rxn10222), EC 2.7.7.41
   CTP + 1,2-diisotetradecanoyl-sn-glycerol 3-phosphate <=> PPi + CDP-1,2-diisotetradecanoylglycerol  (cytosol)

114. isotetradecanoyl-CDPdiacylglycerol-serine O-phosphatidyltransferase (rxn10228), EC 2.7.8.8
   L-Serine + CDP-1,2-diisotetradecanoylglycerol => CMP + H+ + Diisotetradecanoylphosphatidylserine  (cytosol)

115. isotetradecanoyl-CDPdiacylglycerol:sn-glycerol-3-phosphate 3-phosphatidyltransferase (rxn10261), EC 2.7.8.5
   Glycerol-3-phosphate + CDP-1,2-diisotetradecanoylglycerol => CMP + Diisotetradecanoylphosphatidylglycerophosphate  (cytosol)

116. isopentadecanoyl-phosphatidate cytidylyltransferase (rxn10223), EC 2.7.7.41
   CTP + 1,2-diisopentadecanoyl-sn-glycerol 3-phosphate <=> PPi + CDP-1,2-diisopentadecanoylglycerol  (cytosol)

117. isopentadecanoyl-CDPdiacylglycerol-serine O-phosphatidyltransferase (rxn10229), EC 2.7.8.8
   L-Serine + CDP-1,2-diisopentadecanoylglycerol => CMP + H+ + Diisopentadecanoylphosphatidylserine  (cytosol)

118. isopentadecanoyl-CDPdiacylglycerol:sn-glycerol-3-phosphate 3-phosphatidyltransferase (rxn10262), EC 2.7.8.5
   Glycerol-3-phosphate + CDP-1,2-diisopentadecanoylglycerol => CMP + Diisopentadecanoylphosphatidylglycerophosphate  (cytosol)

119. anteisopentadecanoyl-phosphatidate cytidylyltransferase (rxn10224), EC 2.7.7.41
   CTP + 1,2-dianteisopentadecanoyl-sn-glycerol 3-phosphate <=> PPi + CDP-1,2-dianteisopentadecanoylglycerol  (cytosol)

120. anteisopentadecanoyl-CDPdiacylglycerol-serine O-phosphatidyltransferase (rxn10230), EC 2.7.8.8
   L-Serine + CDP-1,2-dianteisopentadecanoylglycerol => CMP + H+ + Dianteisopentadecanoylphosphatidylserine  (cytosol)

121. anteisopentadecanoyl-CDPdiacylglycerol:sn-glycerol-3-phosphate 3-phosphatidyltransferase (rxn10263), EC 2.7.8.5
   Glycerol-3-phosphate + CDP-1,2-dianteisopentadecanoylglycerol => CMP + Dianteisopentadecanoylphosphatidylglycerophosphate  (cytosol)

122. isohexadecanoyl-phosphatidate cytidylyltransferase (rxn10225), EC 2.7.7.41
   CTP + 1,2-diisohexadecanoyl-sn-glycerol 3-phosphate <=> PPi + CDP-1,2-diisohexadecanoylglycerol  (cytosol)

123. isohexadecanoyl-CDPdiacylglycerol-serine O-phosphatidyltransferase (rxn10231), EC 2.7.8.8
   L-Serine + CDP-1,2-diisohexadecanoylglycerol => CMP + H+ + Diisohexadecanoylphosphatidylserine  (cytosol)

124. isohexadecanoyl-CDPdiacylglycerol:sn-glycerol-3-phosphate 3-phosphatidyltransferase (rxn10264), EC 2.7.8.5
   Glycerol-3-phosphate + CDP-1,2-diisohexadecanoylglycerol => CMP + Diisohexadecanoylphosphatidylglycerophosphate  (cytosol)

125. D-xylulose-5-phosphate:thiamin diphosphate (rxn04676), EC 2.2.1.1, 2.2.1.3
   TPP + D-Xylulose5-phosphate <=> Glyceraldehyde3-phosphate + 2-(1,2-Dihydroxyethyl)-TPP  (cytosol)

126. alpha,beta-Dihydroxyethyl-TPP:formaldehyde glycolaldehydetransferase (rxn04677), EC 2.2.1.3
   Formaldehyde + 2-(1,2-Dihydroxyethyl)-TPP => TPP + Glycerone  (cytosol)

127. D-Sedoheptulose-7-phosphate:thiamin diphosphate (rxn04678), EC 2.2.1.1
   TPP + Sedoheptulose7-phosphate <=> ribose-5-phosphate + 2-(1,2-Dihydroxyethyl)-TPP  (cytosol)

128. thiamin diphosphatase, extracellular (rxn09632), EC 3.1.3.2
   2 H2O + TPP => 2 Phosphate + 2 H+ + Thiamin  (cytosol)

129. Acetyl-CoA:glycine C-acetyltransferase (rxn00273), EC 2.3.1.29
   CoA + 2-Amino-acetoacetate => Acetyl-CoA + Glycine  (cytosol)

130. Glycodeoxycholate amidohydrolase (rxn03094), EC 3.5.1.24
   H2O + Glycodeoxycholate <=> Glycine + Deoxycholate  (cytosol)

131. thiazole phosphate synthesis (xylulose 5-phosphate), yeast-specific (rxn09631)
   Glycine + H+ + L-Cysteine + D-Xylulose5-phosphate + O-Acetyl-L-homoserine => 3 H2O + CO2 + NH3 + Pyruvate + Acetate + GABA + 4-Methyl-5--2-phosphoethyl-thiazole  (cytosol)

132. acetyl-phosphate ammonia:thioredoxin disulfide (rxn11676), EC 1.21.4.2
   Phosphate + Glycine + 2 H+ + trdrd => H2O + NH3 + Acetylphosphate + trdox  (cytosol)

133. acetyl-phosphate methylamine:thioredoxin disulfide (rxn11677), EC 1.21.4.3
   H2O + Methanamine + Acetylphosphate + trdox <=> Phosphate + 2 H+ + Sarcosine + trdrd  (cytosol)

134. cysteine synthase (Thiosulfate) (rxn05733), EC 4.2.99.8, 2.5.1.47, 2.5.1.49
   H2S2O3 + O-Acetyl-L-serine + trdrd => Acetate + Sulfite + L-Cysteine + trdox  (cytosol)

135. O-Succinyl-L-homoserine succinate-lyase (adding cysteine) (rxn01816), EC 2.5.1.48, 4.2.99.9
   Succinate + Cystathionine <=> L-Cysteine + O-Succinyl-L-homoserine  (cytosol)

136. peptide-L-methionine:thioredoxin-disulfide S-oxidoreductase (rxn06595), EC 1.8.4.11
   H2O + trdox + Peptide-L-methionine <=> trdrd + Peptide-L-methionine (S)-S-oxide  (cytosol)

137. 2'-Deoxyribonucleoside diphosphate:oxidized-thioredoxin (rxn06641), EC 1.17.4.1
   trdrd + Ribonucleoside diphosphate => H2O + 2'-Deoxyribonucleoside diphosphate + trdox  (cytosol)

138. L-methionine:thioredoxin-disulfide S-oxidoreductase (rxn07437), EC 1.8.4.11, 1.8.4.13
   H2O + L-Methionine + trdox <=> trdrd + L-Methionine (S)-S-oxide  (cytosol)

139. 2'-Deoxyribonucleoside triphosphate:oxydized-thioredoxin (rxn06648), EC 1.17.4.2
   Ribonucleoside triphosphate + trdrd => H2O + 2'-Deoxyribonucleoside triphosphate + trdox  (cytosol)

140. peptide-methionine:thioredoxin-disulfide S-oxidoreductase (rxn07438), EC 1.8.4.12
   H2O + trdox + Peptide-L-methionine <=> trdrd + Peptide-L-methionine (R)-S-oxide  (cytosol)

141. acetyl-phosphate trimethylamine:thioredoxin disulfide (rxn11678), EC 1.21.4.4
   Phosphate + 2 H+ + BET + trdrd => H2O + Acetylphosphate + (CH3)3N + trdox  (cytosol)

142. Taurodeoxycholate amidohydrolase (rxn03095), EC 3.5.1.24
   H2O + Taurodeoxycholate <=> Taurine + Deoxycholate  (cytosol)

143. D-Glucose-6-phosphate ketol-isomerase (rxn00558), EC 5.3.1.9
   D-glucose-6-phosphate <=> D-fructose-6-phosphate  (cytosol)

144. Pyrophosphate:D-fructose-6-phosphate 1-phosphotransferase (rxn00551), EC 2.7.1.90
   PPi + D-fructose-6-phosphate => Phosphate + H+ + D-fructose-1,6-bisphosphate  (cytosol)

145. D-Mannose-6-phosphate ketol-isomerase (rxn00559), EC 5.3.1.8
   D-mannose-6-phosphate <=> D-fructose-6-phosphate  (cytosol)

146. trans-1,2-dihydrobenzene-1,2-diol:NADP+ oxidoreductase (rxn00585), EC 1.3.1.20
   NADP + trans-1,2-Dihydrobenzene-1,2-diol => NADPH + H+ + Catechol  (cytosol)

147. Glycerophosphodiester glycerophosphohydrolase (rxn00622), EC 3.1.4.46
   H2O + Glycerophosphodiester => Alcohol + Glycerol-3-phosphate  (cytosol)

148. thiol-containing-reductant:hydroperoxide oxidoreductase (rxn12013), EC 1.11.1.15
   H2O + Alcohol + R-S-S-R => 2 RSH + ROOH  (cytosol)

149. thiol-containing-reductant:hydroperoxide oxidoreductase (rxn07199), EC 1.11.1.15
   2 RSH + ROOH <=> H2O + ROH + R-S-S-R  (cytosol)

150. G3POA_BS (rxn05269), EC 2.3.1.15
   Glycerol-3-phosphate + 0.1 Palmitoyl-CoA + 0.03 strcoa + 0.03 Myristoyl-CoA + 0.07 fa11coa + 0.17 fa12coa + 0.01 fa1coa + 0.2 fa3coa + 0.34 fa4coa + 0.05 fa6coa <=> CoA + 0.01 1ag3p_BS  (cytosol)

151. glycerol-3-phosphate O-acyltransferase (rxn10410), EC 2.3.1.15
   Glycerol-3-phosphate + 0.1 Palmitoyl-CoA + 0.03 strcoa + 0.03 Myristoyl-CoA + 0.07 Iso-C17:0 CoA + 0.17 Anteiso-C17:0 CoA + 0.01 Iso-C14:0 CoA + 0.2 Iso-C15:0 CoA + 0.34 Anteiso-C15:0 CoA + 0.05 Iso-C16:0 CoA <=> CoA + 0.01 1ag3p_BS  (cytosol)

152. glycerol-3-phosphate acyltransferase (C12:0) (rxn08546), EC 2.3.1.15
   Glycerol-3-phosphate + Dodecanoyl-ACP => ACP + 1-dodecanoyl-sn-glycerol 3-phosphate  (cytosol)

153. tetradecanoyl-ACP:[acyl-carrier-protein] transferase (rxn05457), EC 2.3.1.1
   CoA + Myristoyl-ACP <=> Myristoyl-CoA + ACP  (cytosol)

154. myristoyl-glycerol-3-phosphate O-acyltransferase (rxn10203), EC 2.3.1.15
   Glycerol-3-phosphate + Myristoyl-CoA => CoA + 1-tetradecanoyl-sn-glycerol 3-phosphate  (cytosol)

155. 1-tetradecanoyl-sn-glycerol 3-phosphate O-acyltransferase (n-C14:0) (rxn08084), EC 2.3.1.51
   Myristoyl-ACP + 1-tetradecanoyl-sn-glycerol 3-phosphate => ACP + 1,2-ditetradecanoyl-sn-glycerol 3-phosphate  (cytosol)

156. 1-tetradec-7-enoyl-sn-glycerol 3-phosphate O-acyltransferase (n-C14:1) (rxn08085), EC 2.3.1.51
   Tetradecenoyl-ACP + 1-tetradec-7-enoyl-sn-glycerol 3-phosphate <=> ACP + 1,2-ditetradec-7-enoyl-sn-glycerol 3-phosphate  (cytosol)

157. 1-octadec-7-enoyl-sn-glycerol 3-phosphate O-acyltransferase (n-C18:1) (rxn08089), EC 2.3.1.51
   Octadecenoyl-ACP + 1-octadec-11-enoyl-sn-glycerol 3-phosphate <=> ACP + 1,2-dioctadec-11-enoyl-sn-glycerol 3-phosphate  (cytosol)

158. glycerol-3-phosphate acyltransferase (C14:1) (rxn08548), EC 2.3.1.15
   Glycerol-3-phosphate + Tetradecenoyl-ACP <=> ACP + 1-tetradec-7-enoyl-sn-glycerol 3-phosphate  (cytosol)

159. glycerol-3-phosphate acyltransferase (C18:1) (rxn08552), EC 2.3.1.15
   Glycerol-3-phosphate + Octadecenoyl-ACP <=> ACP + 1-octadec-11-enoyl-sn-glycerol 3-phosphate  (cytosol)

160. Lysophospholipase L1 (2-acylglycerophosphotidate, n-C18:1) (periplasm) (rxn08802), EC 3.1.1.5
   H2O + 1-octadec-11-enoyl-sn-glycerol 3-phosphate => H+ + Glycerol-3-phosphate + octadecenoate  (cytosol)

161. glycerol-3-phosphate acyltransferase (C14:0) (rxn08547), EC 2.3.1.15
   Glycerol-3-phosphate + Myristoyl-ACP => ACP + 1-tetradecanoyl-sn-glycerol 3-phosphate  (cytosol)

162. Lysophospholipase L1 (2-acylglycerophosphotidate, n-C14:0) (periplasm) (rxn08797), EC 3.1.1.5
   H2O + 1-tetradecanoyl-sn-glycerol 3-phosphate => H+ + Glycerol-3-phosphate + Myristic acid  (cytosol)

163. glycerol-3-phosphate acyltransferase (C16:0) (rxn08549), EC 2.3.1.15
   Glycerol-3-phosphate + Palmitoyl-ACP => ACP + 1-hexadecanoyl-sn-glycerol 3-phosphate  (cytosol)

164. 1-hexadecanoyl-sn-glycerol 3-phosphate O-acyltransferase (n-C16:0) (rxn08086), EC 2.3.1.51
   Palmitoyl-ACP + 1-hexadecanoyl-sn-glycerol 3-phosphate => ACP + 1,2-dihexadecanoyl-sn-glycerol 3-phosphate  (cytosol)

165. Lysophospholipase L1 (2-acylglycerophosphotidate, n-C16:0) (periplasm) (rxn08799), EC 3.1.1.5
   H2O + 1-hexadecanoyl-sn-glycerol 3-phosphate => H+ + Glycerol-3-phosphate + Palmitate  (cytosol)

166. glycerol-3-phosphate acyltransferase (C16:1) (rxn08550), EC 2.3.1.15
   Glycerol-3-phosphate + Hexadecenoyl-ACP => ACP + 1-hexadec-9-enoyl-sn-glycerol 3-phosphate  (cytosol)

167. 1-hexadec-7-enoyl-sn-glycerol 3-phosphate O-acyltransferase (n-C16:1) (rxn08087), EC 2.3.1.51
   Hexadecenoyl-ACP + 1-hexadec-9-enoyl-sn-glycerol 3-phosphate => ACP + 1,2-dihexadec-9-enoyl-sn-glycerol 3-phosphate  (cytosol)

168. Lysophospholipase L1 (2-acylglycerophosphotidate, n-C16:1) (periplasm) (rxn08800), EC 3.1.1.5
   H2O + 1-hexadec-9-enoyl-sn-glycerol 3-phosphate => H+ + Glycerol-3-phosphate + hexadecenoate  (cytosol)

169. glycerol-3-phosphate acyltransferase (C18:0) (rxn08551), EC 2.3.1.15
   Glycerol-3-phosphate + Octadecanoyl-ACP => ACP + 1-octadecanoyl-sn-glycerol 3-phosphate  (cytosol)

170. 1-octadecanoyl-sn-glycerol 3-phosphate O-acyltransferase (n-C18:0) (rxn08088), EC 2.3.1.51
   Octadecanoyl-ACP + 1-octadecanoyl-sn-glycerol 3-phosphate => ACP + 1,2-dioctadecanoyl-sn-glycerol 3-phosphate  (cytosol)